# External stimuli response > pathogen > defense mechanisms > defensin activities > defensin (PDF2)

Organism: Setaria italica
Source: MapMan bin assignment (PLAZA 5.0)

Genes assigned to this bin (18):
Seita.2G359400, Seita.2G359200, Seita.7G034600, Seita.9G340600, Seita.1G242200, Seita.9G553900, Seita.7G170800, Seita.1G071200, Seita.9G340700, Seita.6G027200, Seita.1G071000, Seita.7G034100, Seita.7G170900, Seita.1G133800, Seita.2G095500, Seita.1G242100, Seita.9G300600, Seita.7G170700

Identifier: 26.9.3.2.2
Parent bin: External stimuli response > pathogen > defense mechanisms > defensin activities
